L-alanine degradation via transaminase pathway in Fragilariopsis cylindrus CCMP1102

Class: Amino-acid degradation. Proteins placed by automatic annotation (unreviewed entries).

Other members. Genes: FRACYDRAFT_226038 (A0A1E7FAL9), FRACYDRAFT_179924 (A0A1E7FTP4), FRACYDRAFT_223701 (A0A1E7FZ31)
